Nitrogen metabolism - Alternaria dauci
KEGG pathway adac00910
Organism: Alternaria dauci (Eukaryotes > Fungi > Ascomycetes > Dothideomycetes)
The steps and any description are KEGG's general ones. This genome's genes are matched to them by orthology.
Class: Metabolism > Energy metabolism

[Assimilatory nitrate reduction, nitrate => ammonia (module M00531, complete in this genome)]
(1) Nitrate => Nitrite. Nitrite + NAD+ + H2O <=> Nitrate + NADH + H+ (R00794, EC 1.7.1.1, 1.7.1.2). Catalysed by nitrate reductase (NAD(P)H): ACET3X_005838 (96086160). Alternatively: Nitrite + NADP+ + H2O <=> Nitrate + NADPH + H+ (R00796, EC 1.7.1.2, 1.7.1.3). Catalysed by nitrate reductase (NAD(P)H): ACET3X_005838.
(2) Nitrite => Ammonia. Ammonia + 3 NAD+ + 2 H2O <=> Nitrite + 3 NADH + 3 H+ (R00787, EC 1.7.1.4). Catalysed by nitrite reductase (NAD(P)H): ACET3X_005839 (96086161). Alternatively: Ammonia + 3 NADP+ + 2 H2O <=> Nitrite + 3 NADPH + 3 H+ (R00789, EC 1.7.1.4). Catalysed by nitrite reductase (NAD(P)H): ACET3X_005839.

[Further reactions]
Ammonia => L-Glutamine. ATP + L-Glutamate + Ammonia <=> ADP + Orthophosphate + L-Glutamine (R00253, EC 6.3.1.2). Catalysed by glutamine synthetase: ACET3X_007923 (96088245), ACET3X_009343 (96089665).
L-Glutamate <=> Ammonia. L-Glutamate + NAD+ + H2O <=> 2-Oxoglutarate + Ammonia + NADH + H+ (R00243, EC 1.4.1.2). Catalysed by glutamate dehydrogenase: ACET3X_003615 (96083937).
L-Glutamate <=> Ammonia. L-Glutamate + NADP+ + H2O <=> 2-Oxoglutarate + Ammonia + NADPH + H+ (R00248, EC 1.4.1.4). Catalysed by glutamate dehydrogenase (NADP+): ACET3X_003853 (96084175).
L-Glutamine => L-Glutamate. 2 L-Glutamate + NAD+ <=> L-Glutamine + 2-Oxoglutarate + NADH + H+ (R00093, EC 1.4.1.14). Catalysed by glutamate synthase (NADH): ACET3X_006094 (96086416).
CO2 => HCO3-. HCO3- + H+ <=> CO2 + H2O (R10092, EC 4.2.1.1). Catalysed by carbonic anhydrase: ACET3X_004456 (96084778), ACET3X_008649 (96088971); carbonic anhydrase: ACET3X_000434 (96080756).
HCO3- + Cyanate => Carbamate. Cyanate + H+ + HCO3- <=> CO2 + Carbamate (R03546, EC 4.2.1.104). Catalysed by cyanate lyase: ACET3X_002414 (96082736).
2-Nitropropane => Nitrite. Ethylnitronate + Oxygen + Reduced FMN <=> Acetaldehyde + Nitrite + FMN + H2O (R00025, EC 1.13.12.16). Catalysed by nitronate monooxygenase: ACET3X_007604 (96087926), ACET3X_008271 (96088593).
Formamide => Ammonia + Formate. Formamide + H2O <=> Formate + Ammonia (R00524, EC 3.5.1.49). Catalysed by formamidase: ACET3X_007776 (96088098).
Nitrile => Ammonia. Nitrile + 2 H2O <=> Carboxylate + Ammonia (R00540, EC 3.5.5.1). Catalysed by nitrilase: ACET3X_001412 (96081734), ACET3X_001848 (96082170), ACET3X_004348 (96084670), ACET3X_004594 (96084916).

[Other genes on the map]
ACET3X_005333 (96085655): MFS transporter, NNP family, nitrate/nitrite transporter [K02575]

[Modules complete in this genome]
Assimilatory nitrate reduction, nitrate => ammonia (M00531)
